EMBL GEMs Acidovorax delafieldii CCH4 A2: 4 hydroxyphenylacetate catabolism
Organism: Acidovorax delafieldii CCH4 A2
3 reactions and 3 genes.
The model file names no subsystems; reactions are grouped by the subsystem or pathway that their identifiers have in BiGG, VMH, KEGG or MetaCyc, so a group may be only a fragment of its pathway.

- Flavin adenine dinucleotide reduced + O2 + 4-Hydroxyphenylacetate => Flavin adenine dinucleotide oxidized + H2O + 3-4-Dihydroxyphenylacetate in the cytosol. 4 hydroxyphenylacetate 3 monooxygenase FADH2 (EC 1.14.14.9), encoded by WP_060977144.1.
- O2 + 3-4-Dihydroxyphenylacetate => H+ + 2-Hydroxy-5-carboxymethylmuconate-Semialdehyde in the cytosol. 3 4 dihydroxyphenylacetate 2 3 dioxygenase (EC 1.13.11.15), no gene assigned.
- H+ + 5-Carboxy-2-oxohept-3-enedioate => CO2 + 2-Hydroxyhepta-2-4-dienedioate in the cytosol. 5 carboxy 2 oxohept 3 enedioate decarboxylation, encoded by WP_060977202.1 or WP_060978167.1.